Enzyme classification > EC_5 isomerases > EC_5.4 intramolecular transferase
Beta vulgaris subsp. vulgaris, MapMan bin assignment (MapMan store resource 534)

Identifier: 50.5.4
Parent bin: Enzyme classification > EC_5 isomerases

Genes assigned to this bin (8):
- bv1_000010_iiuw
- bv1_023210_chuj
- bv1_023220_cwwd
- bv1_023230_iafp
- bv5_111270_jddy
- bv5_124430_qhme
- bv7_156530_eqip
- bv_013130_zudu
